Tetrahydrofolate interconversion in Porphyromonas catoniae ATCC 51270

Class: One-carbon metabolism. Proteins placed by automatic annotation (unreviewed entries).

Member: glycine hydroxymethyltransferase (EC 2.1.2.1). Genes: glyA (HMPREF0636_0857, Z4WWE4)
  (6R)-5,10-methylene-5,6,7,8-tetrahydrofolate + glycine + H2O = (6S)-5,6,7,8-tetrahydrofolate + L-serine [RHEA:15481]
Member: formate--tetrahydrofolate ligase (EC 6.3.4.3). Genes: fhs (HMPREF0636_0507, Z4WQC8)
  (6S)-5,6,7,8-tetrahydrofolate + formate + ATP = (6R)-10-formyltetrahydrofolate + ADP + phosphate [RHEA:20221]
Member: methylenetetrahydrofolate dehydrogenase (NADP(+)) (EC 1.5.1.5); methenyltetrahydrofolate cyclohydrolase (EC 3.5.4.9). Genes: folD (HMPREF0636_0348, Z4WUX3)
  (6R)-5,10-methylene-5,6,7,8-tetrahydrofolate + NADP(+) = (6R)-5,10-methenyltetrahydrofolate + NADPH [RHEA:22812]
  (6R)-5,10-methenyltetrahydrofolate + H2O = (6R)-10-formyltetrahydrofolate + H(+) [RHEA:23700]
